# MDP0000202971 targets (part 2 of 2)

Organism: Malus domestica
Source: PlantRegMap
Method: promoter scan with the factor's binding motif, no further support

Genes with the motif in their promoter, continued:
MDP0000326412, MDP0000269121, MDP0000816968, MDP0000367751, MDP0000124824, MDP0000289945, MDP0000296964, MDP0000901134, MDP0000181200, MDP0000242601, MDP0000303536, MDP0000950298, MDP0000214177, MDP0000164054, MDP0000220963, MDP0000285672, MDP0000160541, MDP0000216207, MDP0000719296, MDP0000195089, MDP0000152700, MDP0000473154, MDP0000161542, MDP0000282302, MDP0000308573,
MDP0000272901, MDP0000313034, MDP0000136771, MDP0000422717, MDP0000845594, MDP0000124718, MDP0000676513, MDP0000186558, MDP0000304929, MDP0000261082, MDP0000124555, MDP0000267411, MDP0000220484, MDP0000281481, MDP0000542904, MDP0000211422, MDP0000183847, MDP0000319013, MDP0000282166, MDP0000742467, MDP0000344582, MDP0000752654, MDP0000845065, MDP0000260742, MDP0000211773,
MDP0000438728, MDP0000137383, MDP0000165455, MDP0000313643, MDP0000261959, MDP0000231962, MDP0000190169, MDP0000459936, MDP0000193534, MDP0000441376, MDP0000911142, MDP0000287475, MDP0000224603, MDP0000237124, MDP0000871291, MDP0000212207, MDP0000317336, MDP0000151932, MDP0000313476, MDP0000204701, MDP0000375866, MDP0000178640, MDP0000168839, MDP0000186983, MDP0000377245,
MDP0000445037, MDP0000394861, MDP0000834768, MDP0000158801, MDP0000761359, MDP0000151824, MDP0000120365, MDP0000796451, MDP0000321564, MDP0000611555, MDP0000192965, MDP0000160801, MDP0000275594, MDP0000120038, MDP0000233952, MDP0000201701, MDP0000861667, MDP0000195946, MDP0000549956, MDP0000250515, MDP0000646858, MDP0000263150, MDP0000214313, MDP0000456826, MDP0000120011,
MDP0000370413, MDP0000207219, MDP0000145752, MDP0000144809, MDP0000927700, MDP0000151462, MDP0000284942, MDP0000245001, MDP0000254288, MDP0000263415, MDP0000910561, MDP0000226530, MDP0000309291, MDP0000769741, MDP0000930907, MDP0000209004, MDP0000249252, MDP0000665342, MDP0000299310, MDP0000171877, MDP0000394445, MDP0000213439, MDP0000198227, MDP0000132333, MDP0000252345,
MDP0000177475, MDP0000269172, MDP0000822750, MDP0000524028, MDP0000478699, MDP0000705449, MDP0000832206, MDP0000295370, MDP0000158428, MDP0000130647, MDP0000165001, MDP0000223511, MDP0000732207, MDP0000933387, MDP0000193868, MDP0000126493, MDP0000505700, MDP0000462091, MDP0000658191, MDP0000518858, MDP0000151596, MDP0000123326, MDP0000303653, MDP0000317298, MDP0000355705,
MDP0000130442, MDP0000813267, MDP0000248702, MDP0000709153, MDP0000159182, MDP0000897274, MDP0000225975, MDP0000304141, MDP0000175225, MDP0000784969, MDP0000188214, MDP0000159960, MDP0000165325, MDP0000736994, MDP0000490749, MDP0000195980, MDP0000521940, MDP0000132833, MDP0000687362, MDP0000217517, MDP0000310767, MDP0000465374, MDP0000366420, MDP0000786331, MDP0000282113,
MDP0000205688, MDP0000668817, MDP0000469836, MDP0000196007, MDP0000288670, MDP0000123229, MDP0000263766, MDP0000201769, MDP0000421222, MDP0000858898, MDP0000307520, MDP0000303216, MDP0000270126, MDP0000922482, MDP0000282752, MDP0000793160, MDP0000168307, MDP0000595295, MDP0000173893, MDP0000797360, MDP0000279184, MDP0000244493, MDP0000276676, MDP0000363425, MDP0000223423,
MDP0000243645, MDP0000678279, MDP0000347722, MDP0000458331, MDP0000757090, MDP0000317763, MDP0000778798, MDP0000534490, MDP0000232628, MDP0000319815, MDP0000149687, MDP0000326704, MDP0000555107, MDP0000214072, MDP0000620295, MDP0000297606, MDP0000812854, MDP0000231677, MDP0000229768, MDP0000121265, MDP0000150005, MDP0000284129, MDP0000144115, MDP0000227872, MDP0000679370,
MDP0000291608, MDP0000206825, MDP0000218380, MDP0000247652, MDP0000952156, MDP0000771693, MDP0000252802, MDP0000520807, MDP0000179033, MDP0000137159, MDP0000147753, MDP0000144864, MDP0000147009, MDP0000412035, MDP0000146309, MDP0000174196, MDP0000176907, MDP0000273034, MDP0000252389, MDP0000251955, MDP0000308563, MDP0000311359, MDP0000235077, MDP0000273001, MDP0000231605,
MDP0000851676, MDP0000607749, MDP0000270559, MDP0000136718, MDP0000120700, MDP0000399934, MDP0000185635, MDP0000144558, MDP0000883308, MDP0000121410, MDP0000738458, MDP0000482967, MDP0000292484, MDP0000213940, MDP0000397744, MDP0000270855, MDP0000344798, MDP0000464598, MDP0000243329, MDP0000223580, MDP0000165656, MDP0000792394, MDP0000854821, MDP0000137284, MDP0000180944,
MDP0000184957, MDP0000256442, MDP0000300384, MDP0000205216, MDP0000153928, MDP0000265800, MDP0000153584, MDP0000758855, MDP0000889709, MDP0000593593, MDP0000314950, MDP0000064350, MDP0000155204, MDP0000246151, MDP0000141773, MDP0000309777, MDP0000310149, MDP0000166441, MDP0000268342, MDP0000727038, MDP0000278621, MDP0000346611, MDP0000307313, MDP0000261201, MDP0000270114,
MDP0000239878, MDP0000294492, MDP0000134621, MDP0000275919, MDP0000217860, MDP0000621121, MDP0000729050, MDP0000248694, MDP0000495468, MDP0000349479, MDP0000185226, MDP0000275553, MDP0000213640, MDP0000377058, MDP0000843722, MDP0000288646, MDP0000243069, MDP0000124947, MDP0000494502, MDP0000818543, MDP0000142348, MDP0000168026, MDP0000483718, MDP0000203025, MDP0000861858,
MDP0000822226, MDP0000676720, MDP0000908645, MDP0000489101, MDP0000515096, MDP0000127028, MDP0000856686, MDP0000360951, MDP0000161842, MDP0000392357, MDP0000659459, MDP0000167188, MDP0000170907, MDP0000132810, MDP0000185253, MDP0000251787, MDP0000282743, MDP0000288210, MDP0000311990, MDP0000234294, MDP0000764996, MDP0000297722, MDP0000195958, MDP0000263077, MDP0000359437,
MDP0000491277, MDP0000627820, MDP0000224106, MDP0000297604, MDP0000679724, MDP0000088659, MDP0000869084, MDP0000467361, MDP0000153621, MDP0000324057, MDP0000131455, MDP0000501473, MDP0000339506, MDP0000237733, MDP0000208326, MDP0000400145, MDP0000946278, MDP0000327253, MDP0000262822, MDP0000315457, MDP0000676610, MDP0000313033, MDP0000187481, MDP0000264061, MDP0000169537,
MDP0000204959, MDP0000353827, MDP0000192000, MDP0000239687, MDP0000129099, MDP0000197977, MDP0000169087, MDP0000218960, MDP0000918764, MDP0000150425, MDP0000223828, MDP0000871625, MDP0000245483, MDP0000026761, MDP0000317433, MDP0000292853, MDP0000313689, MDP0000261758, MDP0000234147, MDP0000254494, MDP0000295900, MDP0000271399, MDP0000263269, MDP0000133686, MDP0000465400,
MDP0000190535, MDP0000277371, MDP0000304650, MDP0000310168, MDP0000396817, MDP0000139312, MDP0000785757, MDP0000267144, MDP0000349130, MDP0000478736, MDP0000171230, MDP0000471520, MDP0000243005, MDP0000266629, MDP0000137075, MDP0000351396, MDP0000192409, MDP0000149950, MDP0000285209, MDP0000129005, MDP0000919694, MDP0000905605, MDP0000836293, MDP0000356671, MDP0000173346,
MDP0000349378, MDP0000306801, MDP0000242205, MDP0000341275, MDP0000133778, MDP0000470279, MDP0000192592, MDP0000368920, MDP0000186494, MDP0000296708, MDP0000260839, MDP0000298528, MDP0000799395, MDP0000354522, MDP0000255705, MDP0000215889, MDP0000907752, MDP0000052269, MDP0000822395, MDP0000422324, MDP0000208389, MDP0000289293, MDP0000124103, MDP0000291489, MDP0000790635,
MDP0000121120, MDP0000135860, MDP0000570730, MDP0000729803, MDP0000349781, MDP0000700036, MDP0000276670, MDP0000419433, MDP0000211560, MDP0000166580, MDP0000357804, MDP0000238988, MDP0000362677, MDP0000489708, MDP0000168264, MDP0000211456, MDP0000228102, MDP0000591798, MDP0000257008, MDP0000226719, MDP0000256998, MDP0000147124, MDP0000291545, MDP0000316002, MDP0000579882,
MDP0000169409, MDP0000315537, MDP0000849292, MDP0000213265, MDP0000235711, MDP0000781078, MDP0000840360, MDP0000902119, MDP0000763506, MDP0000335933, MDP0000138855, MDP0000200426, MDP0000873518, MDP0000745473, MDP0000353281, MDP0000300146, MDP0000730881, MDP0000156012, MDP0000213893, MDP0000322479, MDP0000227588, MDP0000158152, MDP0000276729, MDP0000216337, MDP0000862418,
MDP0000133416, MDP0000190038, MDP0000321913, MDP0000838937, MDP0000295315, MDP0000216080, MDP0000153414, MDP0000262630, MDP0000513356, MDP0000141615, MDP0000140530, MDP0000206189, MDP0000249156, MDP0000173754, MDP0000764803, MDP0000582079, MDP0000228499, MDP0000172234, MDP0000220037, MDP0000524438, MDP0000253984, MDP0000152551, MDP0000151171, MDP0000432934, MDP0000285734,
MDP0000182592, MDP0000887858, MDP0000475729, MDP0000248593, MDP0000167257, MDP0000318965, MDP0000168857, MDP0000951190, MDP0000866265, MDP0000233522, MDP0000178669, MDP0000345011, MDP0000263485, MDP0000248863, MDP0000179084, MDP0000939266, MDP0000131527, MDP0000321483, MDP0000190347, MDP0000201349, MDP0000217331, MDP0000218579, MDP0000212039, MDP0000849735, MDP0000143707,
MDP0000144417, MDP0000858314, MDP0000684926, MDP0000236701, MDP0000167620, MDP0000121464, MDP0000920333, MDP0000352520, MDP0000331888, MDP0000909653, MDP0000427444, MDP0000211897, MDP0000670817, MDP0000214747, MDP0000237828, MDP0000579685, MDP0000312979, MDP0000768821, MDP0000615636, MDP0000277069, MDP0000124940, MDP0000218957, MDP0000121191, MDP0000264749, MDP0000319120,
MDP0000129787, MDP0000246192, MDP0000165710, MDP0000611200, MDP0000947031, MDP0000451860, MDP0000165832, MDP0000146753, MDP0000281966, MDP0000642684, MDP0000299484, MDP0000127887, MDP0000243549, MDP0000265191, MDP0000249941, MDP0000311892, MDP0000462880, MDP0000311542, MDP0000182830, MDP0000272832, MDP0000232619, MDP0000277290, MDP0000213987, MDP0000244572, MDP0000472670,
MDP0000267869, MDP0000756893, MDP0000305073, MDP0000144931, MDP0000851531, MDP0000193157, MDP0000902329, MDP0000798771, MDP0000204791, MDP0000465075, MDP0000235932, MDP0000162162, MDP0000902050, MDP0000234325, MDP0000165880, MDP0000547836, MDP0000151496, MDP0000091547, MDP0000703486, MDP0000169603, MDP0000136670, MDP0000319171, MDP0000176129, MDP0000300883, MDP0000143656,
MDP0000132440, MDP0000303980, MDP0000187465, MDP0000942238, MDP0000754524, MDP0000197716, MDP0000843767, MDP0000230910, MDP0000229222, MDP0000137440, MDP0000293655, MDP0000310231, MDP0000248920, MDP0000275791, MDP0000199181, MDP0000235350, MDP0000786181, MDP0000319569, MDP0000208902, MDP0000341580, MDP0000121123, MDP0000233281, MDP0000885773, MDP0000357683, MDP0000252136,
MDP0000480923, MDP0000512808, MDP0000277657, MDP0000163822, MDP0000152938, MDP0000094058, MDP0000481448, MDP0000229888, MDP0000319352, MDP0000278588, MDP0000135620, MDP0000007676, MDP0000337094, MDP0000257358, MDP0000784173, MDP0000487797, MDP0000197402, MDP0000336433, MDP0000213184, MDP0000321078, MDP0000359055, MDP0000154764, MDP0000318205, MDP0000203270, MDP0000428601,
MDP0000319192, MDP0000191737, MDP0000555342, MDP0000668552, MDP0000304038, MDP0000224017, MDP0000210308, MDP0000631647, MDP0000276247, MDP0000444961, MDP0000298407, MDP0000184534, MDP0000152842, MDP0000719826, MDP0000223608, MDP0000188276, MDP0000169910, MDP0000732133, MDP0000322107, MDP0000231789, MDP0000183172, MDP0000792371, MDP0000157408, MDP0000319833, MDP0000775669,
MDP0000299804, MDP0000680059, MDP0000230600, MDP0000911955, MDP0000122563, MDP0000172862, MDP0000147796, MDP0000251546, MDP0000145819, MDP0000352395, MDP0000260867, MDP0000184737, MDP0000190249, MDP0000307969, MDP0000677354, MDP0000606853, MDP0000179098, MDP0000209689, MDP0000131723, MDP0000306032, MDP0000341277, MDP0000348118, MDP0000284268, MDP0000886270, MDP0000173776,
MDP0000192349, MDP0000172855, MDP0000256063, MDP0000220026, MDP0000159054, MDP0000284618, MDP0000837139, MDP0000219895, MDP0000249996, MDP0000303401, MDP0000202042, MDP0000142810, MDP0000175360, MDP0000948404, MDP0000276146, MDP0000304327, MDP0000930669, MDP0000179744, MDP0000828077, MDP0000226967, MDP0000179224, MDP0000679754, MDP0000279048, MDP0000185641, MDP0000138057,
MDP0000217948, MDP0000636504, MDP0000137561, MDP0000368591, MDP0000138684, MDP0000649405, MDP0000546392, MDP0000234500, MDP0000900531, MDP0000451269, MDP0000230416, MDP0000604702, MDP0000665847, MDP0000700517, MDP0000739471, MDP0000234427, MDP0000573302, MDP0000254890, MDP0000237300, MDP0000314272, MDP0000227565, MDP0000829384, MDP0000358895, MDP0000137204, MDP0000344898,
MDP0000422078, MDP0000647263, MDP0000139428, MDP0000143861, MDP0000124599, MDP0000198112, MDP0000279583, MDP0000151904, MDP0000786110, MDP0000281186, MDP0000769702, MDP0000301606, MDP0000158718, MDP0000909037, MDP0000191727, MDP0000820453, MDP0000688533, MDP0000139404, MDP0000319660, MDP0000242006, MDP0000705111, MDP0000456084, MDP0000154437, MDP0000582214, MDP0000249607,
MDP0000235765, MDP0000690963, MDP0000491107, MDP0000212543, MDP0000120931, MDP0000216333, MDP0000632334, MDP0000163360, MDP0000243556, MDP0000312611, MDP0000145903, MDP0000215947, MDP0000257797, MDP0000525980, MDP0000285225, MDP0000923039, MDP0000568668, MDP0000200045, MDP0000264244, MDP0000434787, MDP0000308279, MDP0000946532, MDP0000136727, MDP0000198407, MDP0000318968,
MDP0000231437, MDP0000230797, MDP0000183336, MDP0000266220, MDP0000336980, MDP0000478750, MDP0000190531, MDP0000249121, MDP0000144260, MDP0000743202, MDP0000296123, MDP0000195595, MDP0000305038, MDP0000285612, MDP0000158077, MDP0000946091, MDP0000221379, MDP0000215984, MDP0000230994, MDP0000661731, MDP0000490180, MDP0000270811, MDP0000158008, MDP0000178757, MDP0000543169,
MDP0000869137, MDP0000125405, MDP0000242761, MDP0000202184, MDP0000322449, MDP0000255747, MDP0000190965, MDP0000352792, MDP0000335936, MDP0000630979, MDP0000941839, MDP0000245569, MDP0000207073, MDP0000195610, MDP0000271132, MDP0000432871, MDP0000882752, MDP0000244749, MDP0000758237, MDP0000142237, MDP0000147814, MDP0000150958, MDP0000723417, MDP0000265696, MDP0000336128,
MDP0000430258, MDP0000550069, MDP0000164956, MDP0000675585, MDP0000163816, MDP0000144016, MDP0000216139, MDP0000188767, MDP0000156223, MDP0000152827, MDP0000221663, MDP0000392360, MDP0000720799, MDP0000346042, MDP0000267912, MDP0000144642, MDP0000914084, MDP0000555456, MDP0000209523, MDP0000288596, MDP0000316482, MDP0000143129, MDP0000298315, MDP0000321163, MDP0000088540,
MDP0000217829, MDP0000154807, MDP0000156052, MDP0000210404, MDP0000285775, MDP0000881442, MDP0000151877, MDP0000226701, MDP0000282311, MDP0000358003, MDP0000320006, MDP0000764137, MDP0000482030, MDP0000885511, MDP0000407265, MDP0000221157, MDP0000314161, MDP0000161529, MDP0000174750, MDP0000768530, MDP0000215280, MDP0000155608, MDP0000204881, MDP0000191937, MDP0000134420,
MDP0000283649, MDP0000546831, MDP0000304785, MDP0000219284, MDP0000186455, MDP0000388854, MDP0000273740, MDP0000276369, MDP0000143655, MDP0000450460, MDP0000226583, MDP0000164095, MDP0000925711, MDP0000274606, MDP0000304668, MDP0000804707, MDP0000233356, MDP0000249049, MDP0000310179, MDP0000310202, MDP0000662186, MDP0000483289, MDP0000825510, MDP0000313378, MDP0000159850,
MDP0000149108, MDP0000121314, MDP0000525273, MDP0000045577, MDP0000867772, MDP0000924977, MDP0000201120, MDP0000835579, MDP0000581514, MDP0000094804, MDP0000306125, MDP0000212887, MDP0000173828, MDP0000851476, MDP0000554578, MDP0000139843, MDP0000124669, MDP0000161440, MDP0000235869, MDP0000301080, MDP0000695519, MDP0000916669, MDP0000222450, MDP0000318224, MDP0000449130,
MDP0000225569, MDP0000369242, MDP0000244980, MDP0000320124, MDP0000724862, MDP0000694976, MDP0000250842, MDP0000234509, MDP0000218530, MDP0000898292, MDP0000664781, MDP0000494013, MDP0000246242, MDP0000186024, MDP0000353347, MDP0000204511, MDP0000670256, MDP0000309575, MDP0000182785, MDP0000249045, MDP0000127773, MDP0000302068, MDP0000448302, MDP0000212140, MDP0000160434,
MDP0000295812, MDP0000361899, MDP0000643327, MDP0000145279, MDP0000370361, MDP0000217006, MDP0000686885, MDP0000261710, MDP0000135570, MDP0000170826, MDP0000294383, MDP0000654455, MDP0000178745, MDP0000291939, MDP0000288877, MDP0000183463, MDP0000788644, MDP0000233173, MDP0000257355, MDP0000669927, MDP0000287834, MDP0000266496, MDP0000421953, MDP0000269558, MDP0000354637,
MDP0000673070, MDP0000209700, MDP0000943081, MDP0000402524, MDP0000340616, MDP0000158541, MDP0000191201, MDP0000193642, MDP0000183314, MDP0000483979, MDP0000480605, MDP0000647467, MDP0000359849, MDP0000217414, MDP0000137195, MDP0000291148, MDP0000205823, MDP0000189205, MDP0000154438, MDP0000286555, MDP0000403302, MDP0000243359, MDP0000448602, MDP0000234957, MDP0000181929,
MDP0000931096, MDP0000537302, MDP0000149301, MDP0000934517, MDP0000608132, MDP0000185314, MDP0000632640, MDP0000262224, MDP0000267122, MDP0000269031, MDP0000262073, MDP0000150964, MDP0000286949, MDP0000209241, MDP0000126728, MDP0000249052, MDP0000522218, MDP0000850643, MDP0000196801, MDP0000142092, MDP0000120387, MDP0000365996, MDP0000232630, MDP0000693024, MDP0000172375,
MDP0000271200, MDP0000464529, MDP0000583631, MDP0000231656, MDP0000357449, MDP0000159558, MDP0000295783, MDP0000365013, MDP0000173151, MDP0000570507, MDP0000656987, MDP0000293045, MDP0000662768, MDP0000206932, MDP0000930936, MDP0000912256, MDP0000183534, MDP0000336024, MDP0000308808, MDP0000241266, MDP0000387639, MDP0000219849, MDP0000318137, MDP0000898074, MDP0000296697,
MDP0000301226, MDP0000214160, MDP0000271557, MDP0000143330, MDP0000249284, MDP0000266782, MDP0000272757, MDP0000187261, MDP0000143143, MDP0000745415, MDP0000292181, MDP0000165532, MDP0000246689, MDP0000177396, MDP0000286090, MDP0000275398, MDP0000132424, MDP0000128021, MDP0000887474, MDP0000926292, MDP0000850255, MDP0000493714, MDP0000187283, MDP0000317143, MDP0000258908,
MDP0000289100, MDP0000129641, MDP0000197025, MDP0000119810, MDP0000224423, MDP0000201048, MDP0000262669, MDP0000379307, MDP0000261876, MDP0000146624, MDP0000476333, MDP0000157297, MDP0000373291, MDP0000637264, MDP0000130979, MDP0000247747, MDP0000185212, MDP0000265115, MDP0000269979, MDP0000412658, MDP0000129926, MDP0000780711, MDP0000252149, MDP0000189755, MDP0000126098,
MDP0000354902, MDP0000733033, MDP0000162755, MDP0000478464, MDP0000607509, MDP0000297705, MDP0000313816, MDP0000293482, MDP0000130769, MDP0000950997, MDP0000191854, MDP0000228257, MDP0000662618, MDP0000243559, MDP0000924905, MDP0000830772, MDP0000192583, MDP0000123573, MDP0000202328, MDP0000493184, MDP0000548690, MDP0000146027, MDP0000831483, MDP0000485776, MDP0000286471,
MDP0000288291, MDP0000348293, MDP0000382588, MDP0000252533, MDP0000329282, MDP0000339570, MDP0000148963, MDP0000629486, MDP0000320084, MDP0000299806, MDP0000543018, MDP0000781878
